Organism: Oryza punctata

Inferred computationally, by protein orthology, from the curated rice pathway; names of forms and residue numbers follow that pathway's proteins.

Steps (the source gives no order):

Step 1: Conversion of L-Glu to L-Asp
Inputs: L-Glu + OA
Outputs: L-Asp + 2OG
Compartment: plastid stroma
Enzyme or catalyst: aspartate aminotransferase, L-aspartate:2-oxoglutarate transaminase activity (EC 2.6.1.1)
Where:
  L-Glu = L-glutamate(1-)
  OA = oxaloacetate(2-)
  L-Asp = L-aspartate(1-)
  2OG = 2-oxoglutarate(2-)
  aspartate aminotransferase = any of OPUNC01G30770, OPUNC02G09000, OPUNC02G33180, OPUNC06G16160, OPUNC01G37540
Follows, from another pathway: Asparaginase

Step 2: Formation of L-Asn catalyzed by asparagine synthase
Inputs: L-Gln + L-Asp + ATP + H2O
Outputs: PPi + L-Glu + L-Asn + AMP
Compartment: cytosol
Enzyme or catalyst: asparagine synthetase, asparagine synthase (glutamine-hydrolyzing) activity (EC 6.3.5.4)
Where:
  L-Gln = L-glutamine zwitterion
  L-Asn = L-asparagine zwitterion
  asparagine synthetase = any of OPUNC06G09720, OPUNC03G13040
Follows, from another pathway: Aspartate aminotransferase

Step 3: Formation of L-Asn catalyzed by aspartate-ammonia ligase
Inputs: L-Asp + NH3 + ATP
Outputs: PPi + L-Asn + AMP
Compartment: cytosol
Enzyme or catalyst: OPUNC06G09720, aspartate-ammonia ligase activity (EC 6.3.1.1)

Genes (7): OPUNC01G30770, OPUNC01G37540, OPUNC02G09000, OPUNC02G33180, OPUNC03G13040, OPUNC06G09720, OPUNC06G16160

Pathway: Asparagine biosynthesis
Plant Reactome R-OPU-1119553; GO: obsolete L-asparagine biosynthetic process from oxaloacetate (GO:0019266)

Parent pathway: Amino acid biosynthesis